A KEGG organism pathway
Organism: Thermosphaera chiliense (Prokaryotes > Archaea > Thermoproteota > Thermosphaera)
The steps and any description are KEGG's general ones. This genome's genes are matched to them by orthology.
Only part of this genome's gene assignments is listed here.

[Genes]
* IMZ38_03675: transcription initiation factor IIB [K03124]

Name of this pathway: Basal transcription factors - Thermosphaera chiliense
KEGG pathway tcs03022
Class: Genetic Information Processing > Transcription
